Pathway: Thiamine metabolism - Natrinema thermotolerans
KEGG pathway hjt00730
Organism: Natrinema thermotolerans (Prokaryotes > Archaea > Methanobacteriota > Natrinema)
Derived from the reference map by orthology, which does not show that the pathway is active here.
Class: Metabolism > Metabolism of cofactors and vitamins

[Thiamine biosynthesis, archaea, AIR (+ NAD+) => TMP/TPP (module M00896, complete in this genome)]
1. Glycine + NAD+ => ADP-5-ethyl-4-methylthiazole-2-carboxylate. NAD+ + Glycine + Hydrogen sulfide <=> Nicotinamide + ADP-5-ethyl-4-methylthiazole-2-carboxylate + 3 H2O (R12026, EC 2.4.2.59). Catalysed by sulfide-dependent adenosine diphosphate thiazole synthase: DVR14_04265.
2. ADP-5-ethyl-4-methylthiazole-2-carboxylate => 2-(2-Carboxy-4-methylthiazol-5-yl)ethyl phosphate. Reaction R10711. No gene is listed for this step.
3. New starting compound: Aminoimidazole ribotide => 4-Amino-2-methyl-5-(phosphooxymethyl)pyrimidine. Aminoimidazole ribotide + S-Adenosyl-L-methionine <=> 4-Amino-2-methyl-5-(phosphooxymethyl)pyrimidine + 5'-Deoxyadenosine + L-Methionine + Formate + CO (R03472, EC 4.1.99.17). Catalysed by phosphomethylpyrimidine synthase: DVR14_05535.
4. 4-Amino-2-methyl-5-(phosphooxymethyl)pyrimidine => 4-Amino-5-hydroxymethyl-2-methylpyrimidine diphosphate. ATP + 4-Amino-2-methyl-5-(phosphooxymethyl)pyrimidine <=> ADP + 4-Amino-5-hydroxymethyl-2-methylpyrimidine diphosphate (R04509, EC 2.7.4.7). Catalysed by hydroxymethylpyrimidine kinase / phosphomethylpyrimidine kinase / thiamine-phosphate diphosphorylase: thiD (DVR14_12795).
5. 4-Amino-5-hydroxymethyl-2-methylpyrimidine diphosphate + 2-(2-Carboxy-4-methylthiazol-5-yl)ethyl phosphate => Thiamin monophosphate. 4-Amino-5-hydroxymethyl-2-methylpyrimidine diphosphate + 2-(2-Carboxy-4-methylthiazol-5-yl)ethyl phosphate <=> Thiamin monophosphate + Diphosphate + CO2 (R10712, EC 2.5.1.3). Catalysed by thiamine-phosphate pyrophosphorylase: thiE (DVR14_08700); hydroxymethylpyrimidine kinase / phosphomethylpyrimidine kinase / thiamine-phosphate diphosphorylase: thiD.
6. Thiamin monophosphate => Thiamin diphosphate. ATP + Thiamin monophosphate <=> ADP + Thiamin diphosphate (R00617, EC 2.7.4.16). Catalysed by thiamine-monophosphate kinase: thiL (DVR14_11525).

[Thiamine salvage pathway, HMP/HET => TMP (module M00899, complete in this genome)]
1. 5-(2-Hydroxyethyl)-4-methylthiazole => 4-Methyl-5-(2-phosphooxyethyl)thiazole. ATP + 5-(2-Hydroxyethyl)-4-methylthiazole <=> ADP + 4-Methyl-5-(2-phosphooxyethyl)thiazole (R04448, EC 2.7.1.50). Catalysed by hydroxyethylthiazole kinase: DVR14_08695.
2. New starting compound: 4-Amino-5-hydroxymethyl-2-methylpyrimidine => 4-Amino-2-methyl-5-(phosphooxymethyl)pyrimidine. ATP + 4-Amino-5-hydroxymethyl-2-methylpyrimidine <=> ADP + 4-Amino-2-methyl-5-(phosphooxymethyl)pyrimidine (R03471, EC 2.7.1.49). Catalysed by hydroxymethylpyrimidine kinase / phosphomethylpyrimidine kinase / thiamine-phosphate diphosphorylase: thiD.
3. 4-Amino-2-methyl-5-(phosphooxymethyl)pyrimidine => 4-Amino-5-hydroxymethyl-2-methylpyrimidine diphosphate. Reaction R04509 (thiD), as in step 4 of module M00896.
4. 4-Amino-5-hydroxymethyl-2-methylpyrimidine diphosphate + 4-Methyl-5-(2-phosphooxyethyl)thiazole => Thiamin monophosphate. 4-Amino-5-hydroxymethyl-2-methylpyrimidine diphosphate + 4-Methyl-5-(2-phosphooxyethyl)thiazole <=> Diphosphate + Thiamin monophosphate (R03223, EC 2.5.1.3). Catalysed by thiamine-phosphate pyrophosphorylase: thiE; hydroxymethylpyrimidine kinase / phosphomethylpyrimidine kinase / thiamine-phosphate diphosphorylase: thiD.

[Further reactions]
* Adenylyl-[sulfur-carrier protein] => Thiocarboxy-[sulfur-carrier protein]. [Enzyme]-S-sulfanylcysteine + Adenylyl-[sulfur-carrier protein] + Reduced acceptor <=> AMP + Thiocarboxy-[sulfur-carrier protein] + [Enzyme]-cysteine + Acceptor (R07461, EC 2.8.1.4). Catalysed by tRNA uracil 4-sulfurtransferase: DVR14_02345.
* Thiamin diphosphate => Thiamin triphosphate. Thiamin diphosphate + ADP <=> Thiamin triphosphate + AMP (R11319, EC 2.7.4.3). Catalysed by adenylate kinase: DVR14_13840.
* [Enzyme]-cysteine + L-Cysteine => [Enzyme]-S-sulfanylcysteine. [Enzyme]-cysteine + L-Cysteine <=> [Enzyme]-S-sulfanylcysteine + L-Alanine (R07460, EC 2.8.1.7). Catalysed by cysteine desulfurase: DVR14_03980.

[Modules complete in this genome]
* Thiamine biosynthesis, archaea, AIR (+ NAD+) => TMP/TPP (M00896)
* Thiamine salvage pathway, HMP/HET => TMP (M00899)
